A KEGG organism pathway
Organism: Halobacillus litoralis (Prokaryotes > Bacteria > Bacilli > Halobacillus)
The steps and any description are KEGG's general ones. This genome's genes are matched to them by orthology.

## Reactions
- 5-Oxoproline => L-Glutamate. ATP + 5-Oxoproline + 2 H2O <=> ADP + Orthophosphate + L-Glutamate (R00251, EC 3.5.2.9). Catalysed by 5-oxoprolinase (ATP-hydrolysing) subunit A: HLI_06915.
- Glutathione => Cys-Gly + L-Glutamate. Glutathione + H2O <=> Cys-Gly + L-Glutamate (R00494, EC 3.4.19.13). Catalysed by gamma-glutamyltranspeptidase / glutathione hydrolase: HLI_07945, HLI_16155.
- Cys-Gly => Glycine + L-Cysteine. Cys-Gly + H2O <=> L-Cysteine + Glycine (R00899, EC 3.4.11.1). Catalysed by leucyl aminopeptidase: HLI_17375.
- Glutathione + L-Amino acid => (5-L-Glutamyl)-L-amino acid + Cys-Gly. Glutathione + L-Amino acid <=> Cys-Gly + (5-L-Glutamyl)-L-amino acid (R01262, EC 2.3.2.2). Catalysed by gamma-glutamyltranspeptidase / glutathione hydrolase: HLI_07945, HLI_16155.
- R-S-Glutathione => R-S-Cysteinylglycine + L-Glutamate. R-S-Glutathione + H2O <=> R-S-Cysteinylglycine + L-Glutamate (R03916, EC 2.3.2.2). Catalysed by gamma-glutamyltranspeptidase / glutathione hydrolase: HLI_07945, HLI_16155.
- R-S-Cysteinylglycine => S-Substituted L-cysteine + Glycine. R-S-Cysteinylglycine + H2O <=> S-Substituted L-cysteine + Glycine (R04951, EC 3.4.11.1). Catalysed by leucyl aminopeptidase: HLI_17375.
- NADP+ => NADPH. Isocitrate + NADP+ <=> 2-Oxoglutarate + CO2 + NADPH + H+ (R00267, EC 1.1.1.42). Catalysed by isocitrate dehydrogenase: HLI_17980.
- NADP+ => NADPH. 6-Phospho-D-gluconate + NADP+ <=> D-Ribulose 5-phosphate + CO2 + NADPH + H+ (R01528, EC 1.1.1.44). Catalysed by 6-phosphogluconate dehydrogenase: HLI_04515, gnd (HLI_14820).
- Putrescine => Spermidine. S-Adenosylmethioninamine + Putrescine <=> 5'-Methylthioadenosine + Spermidine (R01920, EC 2.5.1.16). Catalysed by spermidine synthase: HLI_14240, HLI_17890.
- Cadaverine => Aminopropylcadaverine. S-Adenosylmethioninamine + Cadaverine <=> 5'-Methylthioadenosine + Aminopropylcadaverine (R08359, EC 2.5.1.16). Catalysed by spermidine synthase: HLI_14240, HLI_17890.

The pathway described above: Glutathione metabolism - Halobacillus litoralis
KEGG pathway hli00480
Class: Metabolism > Metabolism of other amino acids
